Organism: Brumimicrobium salinarum. Proteins placed by automatic annotation (unreviewed entries).

Sub-pathway: XMP from IMP
Step 1 of 1: IMP dehydrogenase (EC 1.1.1.205). Genes: guaB (CW751_06215, A0A2I0R3L6)
  IMP + NAD(+) + H2O = XMP + NADH + H(+) [RHEA:11708]

Pathway: XMP biosynthesis via de novo pathway (purine metabolism) in Brumimicrobium salinarum.
